Mycolic acid biosynthesis in Sanguibacter gelidistatuariae

Class: Lipid metabolism. Proteins placed by automatic annotation (unreviewed entries).

Member: enoyl-[acyl-carrier-protein] reductase (NADH) (EC 1.3.1.9). Genes: SAMN05216410_3156 (A0A1G6TP95)
  a 2,3-saturated acyl-[ACP] + NAD(+) = a (2E)-enoyl-[ACP] + NADH + H(+) [RHEA:10240]
